External stimuli response > pathogen > defense mechanisms > systemic acquired resistance (SAR) > regulatory protein (SNI1)
Calamus simplicifolius, MapMan bin assignment (PLAZA 5.0)

Identifier: 26.9.3.1.3
Parent bin: External stimuli response > pathogen > defense mechanisms > systemic acquired resistance (SAR)

Genes assigned to this bin (2):
- CALSI_Maker00050836
- CALSI_Maker00050858
